Organism: Anseongella ginsenosidimutans Gsoil 524, genome GCF_008033235.1 (Bacteroidota); 9 of 9 orthologous groups of one pathway present.

- LpxA, Acyl-[acyl carrier protein]--UDP-N-acetylglucosamine O-acyltransferase (COG1043; EC 2.3.1.129): FRZ59_RS03095 (WP_132127338.1, 259 aa), FRZ59_RS07155 (WP_225975231.1, 205 aa)
- LpxC, UDP-3-O-acyl-N-acetylglucosamine deacetylase (COG0774; EC 3.5.1.108): FRZ59_RS03100 (WP_192901606.1, 466 aa)
- LpxD, UDP-3-O-[3-hydroxymyristoyl] glucosamine N-acyltransferase (COG1044; EC 2.3.1.191): FRZ59_RS03105 (WP_132127336.1, 353 aa), FRZ59_RS07230 (WP_132130581.1, 181 aa)
- LpxB, Lipid A disaccharide synthetase (COG0763; EC 2.4.1.182): FRZ59_RS09405 (WP_132130281.1, 365 aa)
- LpxK, Tetraacyldisaccharide-1-P 4'-kinase (Lipid A 4'-kinase) (COG1663; EC 2.7.1.130): FRZ59_RS09905 (WP_132129551.1, 357 aa)
- KdsA, 3-deoxy-D-manno-octulosonic acid (KDO) 8-phosphate synthase (COG2877; EC 2.5.1.55): FRZ59_RS13565 (WP_132128978.1, 273 aa)
- KdsB, CMP-2-keto-3-deoxyoctulosonic acid synthetase (COG1212; EC 2.7.7.38): FRZ59_RS10655 (WP_132130220.1, 256 aa)
- KdtA, 3-deoxy-D-manno-octulosonic-acid transferase (COG1519; EC 2.4.99.12;EC 2.4.99.13): FRZ59_RS18220 (WP_225975112.1, 435 aa)
- LpxP, Palmitoleoyl-ACP: Kdo2-lipid-IV acyltransferase (COG1560; EC 2.3.1.242): FRZ59_RS15860 (WP_132129893.1, 290 aa)

Pathway or system: Lipid A biosynthesis.
